A KEGG organism pathway
Organism: Daphnia carinata (Eukaryotes > Animals > other Arthropods > Crustaceans)
Derived from the reference map by orthology, which does not show that the pathway is active here.
Only part of this genome's gene assignments is listed here.

Interactions and regulation (reference wiring, genes placed by orthology)
Key: -> activation, -| inhibition, => induced expression, =| repressed expression, --- binding, -+- dissociation, ..> indirect effect, -/- lost interaction, ... state change.
L-Glutamate is linked to 130702547 [GRM3] and 130696669 [GRIA3] (relation type not given)
130702547 [GRM3] -> Gbeta5/Galphai/Gbeta13F
Sodium cation is linked to 130696669 [GRIA3] (relation type not given)
4-Aminobutanoate is linked to VGAT (relation type not given)
Glycine is linked to VGAT (relation type not given)
Dopamine is linked to DAT (relation type not given)

Genes
130696540: acetylcholinesterase [K01049; EC 3.1.1.7]
Gbeta13F (130695834): guanine nucleotide-binding protein G(I)/G(S)/G(T) subunit beta-1 [K04536]
Gbeta5 (130687387): guanine nucleotide-binding protein subunit beta-5 [K04539]
130702547: metabotropic glutamate receptor 3 [K04606]
Galphai (130697555): guanine nucleotide-binding protein G(i) subunit alpha [K04630]
Galphaq (130696936): guanine nucleotide-binding protein G(q) subunit alpha [K04634]
DAT (130695857): solute carrier family 6 (neurotransmitter transporter, dopamine) member 3 [K05036]
130696669: glutamate receptor 3 [K05199]
VGAT (130691275): solute carrier family 32 (vesicular inhibitory amino acid transporter) [K15015]

This pathway is Neuroactive ligand signaling - Daphnia carinata.
KEGG pathway dcar04082
Class: Environmental Information Processing > Signaling molecules and interaction

Neuroactive ligand signaling is a process where receptors and ligands on the cell membrane initiate intracellular signaling pathways. It plays a crucial role in the development of various brain disorders.
